Organism: Asparagus officinalis
Source: MapMan bin assignment (PLAZA 5.0)

Genes assigned to this bin (1):
- evm.TU.AsparagusV1_09.1529.V1.1

MapMan bin: DNA damage response > interstrand crosslink (ICL) repair > repair factor (SNM)
Identifier: 14.8.1
Parent bin: DNA damage response > interstrand crosslink (ICL) repair
